Other glycan degradation - Desulfosporosinus orientis
KEGG pathway dor00511
Organism: Desulfosporosinus orientis (Prokaryotes > Bacteria > Clostridia > Desulfosporosinus)
Genes are placed on KEGG's reference pathway by orthology. The organism may not use every step.
Class: Metabolism > Glycan biosynthesis and metabolism

## Genes
  Desor_4833: beta-galactosidase/beta-glucuronidase [K01190; EC 3.2.1.23]
